Organism: Mus musculus
Source: Rat Genome Database Pathway Ontology annotations
Evidence codes: ISO sequence orthology

Genes annotated directly (2):
- Atp4a (ATPase, H+/K+ exchanging, gastric, alpha polypeptide): ISO from SMPDB
- Atp4b (ATPase, H+/K+ exchanging, beta polypeptide): ISO from SMPDB

Pathway: omeprazole pharmacokinetics pathway
The pathway of processing - absorption, distribution, metabolism or elimination of omeprazole, a representative compound of a class of proton pump inhibitors. Genetic variations can result in changes in the availability of the drug.
Identifier: PW:0000768
Parent terms: is a omeprazole drug pathway
